Citrate cycle (TCA cycle) in Chimaeribacter arupi
Subsystem of 2060066.9 (emmamglass/ProbioticsAndWomensHealth), a genome-scale metabolic model of Chimaeribacter arupi. It holds 12 reactions and 22 genes.
The model file names no subsystems; reactions are grouped by the subsystem or pathway that their identifiers have in BiGG, VMH, KEGG or MetaCyc, so a group may be only a fragment of its pathway.
Identifiers like sfj:SAMEA4384070_0435 are KEGG genes, often of other species, which seem to stand in for this genome's matching genes.

1. Complex_II, EC 1.3.5.1
   Succinate + Q <=> Fumarate + QH2  (cytosol)
   Genes: sfj:SAMEA4384070_0435 or lpd:AYR62_15150 or yen:YE0364 or lhk:LHK_02418 or yma:DA391_15600 or rah:Rahaq_3152 or csk:ES15_0468 or rah:Rahaq_3151 or slq:M495_05685 or dfn:CVE23_19920

2. Fumarate Hydratase, EC 4.2.1.2
   L-Malate <=> H2O + Fumarate  (cytosol)
   Genes: ccv:CCV52592_0433 or slq:M495_11330

3. Succinate Thiokinase, EC 6.2.1.5
   ATP + CoA + Succinate <=> ADP + Phosphate + Succinyl-CoA  (cytosol)
   Genes: eame:GXP68_14895 or daq:DAQ1742_02982

4. 2-oxoacid dehydrogenase family protein, EC 2.3.1.61
   Dihydrolipoamide-E + Succinyl-CoA <=> S-Succinyldihydrolipoamide-E + CoA  (cytosol)
   Genes: yrb:UGYR_15495

5. 2-oxoglutarate dehydrogenase E1 component, putative / oxoglutarate decarboxylase, putative / alpha-ketoglutaric dehydrogenase, putative, EC 1.2.4.2
   Enzyme N6-(lipoyl)lysine + 3-Carboxy-1-hydroxypropyl-ThPP <=> TPP + S-Succinyldihydrolipoamide-E  (cytosol)
   Genes: srl:SOD_c11370

6. 2-Oxoglutarate Dehydrogenase E1 Component, Putative / Oxoglutarate Decarboxylase, Putative / Alpha-Ketoglutaric Dehydrogenase, Putative, EC 1.2.4.2
   2-Oxoglutarate + TPP + H+ => 3-Carboxy-1-hydroxypropyl-ThPP + CO2  (cytosol)
   Genes: srl:SOD_c11370

7. Malate Dehydrogenase (Nad), EC 1.1.1.299, 1.1.1.37
   NAD + L-Malate <=> NADH + Oxaloacetate + H+  (cytosol)
   Genes: ype:YPO3516

8. Citrate Synthase, EC 2.3.3.1, 2.3.3.16, 2.3.3.3
   H2O + Acetyl-CoA + Oxaloacetate => CoA + H+ + Citrate  (cytosol)
   Genes: raq:Rahaq2_3185

9. Aconitate Hydratase, EC 4.2.1.3, 4.2.1.4
   Citrate <=> H2O + cis-Aconitate  (cytosol)
   Genes: hyf:DTO96_101282 or smaf:D781_3745 or eame:GXP68_08970

10. Aconitate Hydratase, Cytoplasmic, Putative / Citrate Hydro-Lyase/Aconitase, Putative, EC 4.2.1.3
   cis-Aconitate + H2O <=> Isocitrate  (cytosol)
   Genes: hyf:DTO96_101282 or smaf:D781_3745 or eame:GXP68_08970

11. Isocitrate:Nadp+ Oxidoreductase, EC 1.1.1.42
   NADP + Isocitrate <=> NADPH + H+ + Oxalosuccinate  (cytosol)
   Genes: rox:BV494_09535

12. IDH (ambiguous), EC 1.1.1.42, 4.1.1.-
   Oxalosuccinate + H+ => CO2 + 2-Oxoglutarate  (cytosol)
   Genes: rox:BV494_09535